Regulon: LOC_Os11g13840 targets (part 5 of 10)
Species: Oryza sativa Japonica Group
Database: PlantRegMap

Genes with the motif in their promoter, continued:
LOC_Os04g56220 LOC_Os04g56240 LOC_Os04g56280 LOC_Os04g56320 LOC_Os04g56330 LOC_Os04g56350 LOC_Os04g56360 LOC_Os04g56405 LOC_Os04g56490 LOC_Os04g56530 LOC_Os04g56600 LOC_Os04g56610 LOC_Os04g56630 LOC_Os04g56640 LOC_Os04g56646 LOC_Os04g56654 LOC_Os04g56680 LOC_Os04g56710 LOC_Os04g56730 LOC_Os04g56760 LOC_Os04g56770 LOC_Os04g56810 LOC_Os04g56900 LOC_Os04g56960 LOC_Os04g56995
LOC_Os04g57020 LOC_Os04g57150 LOC_Os04g57200 LOC_Os04g57370 LOC_Os04g57410 LOC_Os04g57430 LOC_Os04g57470 LOC_Os04g57480 LOC_Os04g57490 LOC_Os04g57540 LOC_Os04g57550 LOC_Os04g57680 LOC_Os04g57690 LOC_Os04g57730 LOC_Os04g57750 LOC_Os04g57780 LOC_Os04g57790 LOC_Os04g57804 LOC_Os04g57810 LOC_Os04g57819 LOC_Os04g57840 LOC_Os04g57860 LOC_Os04g57870 LOC_Os04g57930 LOC_Os04g57950
LOC_Os04g57970 LOC_Os04g58000 LOC_Os04g58010 LOC_Os04g58040 LOC_Os04g58055 LOC_Os04g58130 LOC_Os04g58310 LOC_Os04g58320 LOC_Os04g58330 LOC_Os04g58340 LOC_Os04g58350 LOC_Os04g58360 LOC_Os04g58380 LOC_Os04g58400 LOC_Os04g58460 LOC_Os04g58550 LOC_Os04g58555 LOC_Os04g58580 LOC_Os04g58600 LOC_Os04g58690 LOC_Os04g58720 LOC_Os04g58734 LOC_Os04g58770 LOC_Os04g58780 LOC_Os04g58790
LOC_Os04g58850 LOC_Os04g58870 LOC_Os04g58990 LOC_Os04g59030 LOC_Os04g59040 LOC_Os04g59110 LOC_Os04g59300 LOC_Os04g59360 LOC_Os04g59400 LOC_Os04g59460 LOC_Os04g59494 LOC_Os04g59540 LOC_Os04g59560 LOC_Os04g59570 LOC_Os04g59600 LOC_Os04g59620 LOC_Os05g00992 LOC_Os05g00994 LOC_Os05g00998 LOC_Os05g01030 LOC_Os05g01060 LOC_Os05g01190 LOC_Os05g01210 LOC_Os05g01310 LOC_Os05g01420
LOC_Os05g01430 LOC_Os05g01470 LOC_Os05g01510 LOC_Os05g01590 LOC_Os05g01680 LOC_Os05g01840 LOC_Os05g01860 LOC_Os05g01870 LOC_Os05g01880 LOC_Os05g01890 LOC_Os05g01920 LOC_Os05g01950 LOC_Os05g01960 LOC_Os05g01994 LOC_Os05g02030 LOC_Os05g02040 LOC_Os05g02050 LOC_Os05g02080 LOC_Os05g02100 LOC_Os05g02110 LOC_Os05g02130 LOC_Os05g02140 LOC_Os05g02180 LOC_Os05g02190 LOC_Os05g02230
LOC_Os05g02240 LOC_Os05g02310 LOC_Os05g02400 LOC_Os05g02410 LOC_Os05g02440 LOC_Os05g02460 LOC_Os05g02490 LOC_Os05g02540 LOC_Os05g02550 LOC_Os05g02560 LOC_Os05g02564 LOC_Os05g02590 LOC_Os05g02610 LOC_Os05g02620 LOC_Os05g02630 LOC_Os05g02640 LOC_Os05g02650 LOC_Os05g02680 LOC_Os05g02690 LOC_Os05g02730 LOC_Os05g02740 LOC_Os05g02750 LOC_Os05g02760 LOC_Os05g02810 LOC_Os05g02820
LOC_Os05g02840 LOC_Os05g02870 LOC_Os05g02920 LOC_Os05g02960 LOC_Os05g03000 LOC_Os05g03010 LOC_Os05g03020 LOC_Os05g03030 LOC_Os05g03060 LOC_Os05g03070 LOC_Os05g03080 LOC_Os05g03110 LOC_Os05g03150 LOC_Os05g03160 LOC_Os05g03200 LOC_Os05g03210 LOC_Os05g03230 LOC_Os05g03240 LOC_Os05g03280 LOC_Os05g03299 LOC_Os05g03339 LOC_Os05g03350 LOC_Os05g03370 LOC_Os05g03400 LOC_Os05g03440
LOC_Os05g03450 LOC_Os05g03490 LOC_Os05g03500 LOC_Os05g03510 LOC_Os05g03520 LOC_Os05g03550 LOC_Os05g03560 LOC_Os05g03600 LOC_Os05g03620 LOC_Os05g03680 LOC_Os05g03710 LOC_Os05g03750 LOC_Os05g03780 LOC_Os05g03820 LOC_Os05g03830 LOC_Os05g03865 LOC_Os05g03910 LOC_Os05g04020 LOC_Os05g04030 LOC_Os05g04060 LOC_Os05g04080 LOC_Os05g04110 LOC_Os05g04150 LOC_Os05g04160 LOC_Os05g04180
LOC_Os05g04210 LOC_Os05g04220 LOC_Os05g04250 LOC_Os05g04270 LOC_Os05g04290 LOC_Os05g04310 LOC_Os05g04370 LOC_Os05g04470 LOC_Os05g04510 LOC_Os05g04530 LOC_Os05g04540 LOC_Os05g04570 LOC_Os05g04650 LOC_Os05g04710 LOC_Os05g04770 LOC_Os05g04830 LOC_Os05g04840 LOC_Os05g04850 LOC_Os05g04860 LOC_Os05g04870 LOC_Os05g04940 LOC_Os05g04960 LOC_Os05g04990 LOC_Os05g05050 LOC_Os05g05070
LOC_Os05g05130 LOC_Os05g05140 LOC_Os05g05180 LOC_Os05g05200 LOC_Os05g05210 LOC_Os05g05220 LOC_Os05g05240 LOC_Os05g05260 LOC_Os05g05280 LOC_Os05g05310 LOC_Os05g05320 LOC_Os05g05330 LOC_Os05g05340 LOC_Os05g05370 LOC_Os05g05380 LOC_Os05g05430 LOC_Os05g05440 LOC_Os05g05470 LOC_Os05g05490 LOC_Os05g05500 LOC_Os05g05520 LOC_Os05g05560 LOC_Os05g05570 LOC_Os05g05580 LOC_Os05g05610
LOC_Os05g05630 LOC_Os05g05640 LOC_Os05g05660 LOC_Os05g05690 LOC_Os05g05720 LOC_Os05g05730 LOC_Os05g05740 LOC_Os05g05760 LOC_Os05g05800 LOC_Os05g05810 LOC_Os05g05850 LOC_Os05g05860 LOC_Os05g05870 LOC_Os05g05880 LOC_Os05g05890 LOC_Os05g05900 LOC_Os05g05920 LOC_Os05g05960 LOC_Os05g05990 LOC_Os05g06000 LOC_Os05g06010 LOC_Os05g06014 LOC_Os05g06028 LOC_Os05g06040 LOC_Os05g06050
LOC_Os05g06070 LOC_Os05g06080 LOC_Os05g06100 LOC_Os05g06110 LOC_Os05g06120 LOC_Os05g06140 LOC_Os05g06150 LOC_Os05g06230 LOC_Os05g06250 LOC_Os05g06280 LOC_Os05g06290 LOC_Os05g06330 LOC_Os05g06360 LOC_Os05g06380 LOC_Os05g06390 LOC_Os05g06420 LOC_Os05g06440 LOC_Os05g06460 LOC_Os05g06470 LOC_Os05g06520 LOC_Os05g06540 LOC_Os05g06550 LOC_Os05g06600 LOC_Os05g06630 LOC_Os05g06650
LOC_Os05g06670 LOC_Os05g06680 LOC_Os05g06770 LOC_Os05g06790 LOC_Os05g06840 LOC_Os05g06860 LOC_Os05g06890 LOC_Os05g06930 LOC_Os05g06960 LOC_Os05g07000 LOC_Os05g07010 LOC_Os05g07030 LOC_Os05g07050 LOC_Os05g07060 LOC_Os05g07070 LOC_Os05g07100 LOC_Os05g07130 LOC_Os05g07210 LOC_Os05g07250 LOC_Os05g07270 LOC_Os05g07290 LOC_Os05g07430 LOC_Os05g07440 LOC_Os05g07460 LOC_Os05g07470
LOC_Os05g07590 LOC_Os05g07610 LOC_Os05g07620 LOC_Os05g07640 LOC_Os05g07690 LOC_Os05g07720 LOC_Os05g07730 LOC_Os05g07790 LOC_Os05g07840 LOC_Os05g07850 LOC_Os05g07870 LOC_Os05g07890 LOC_Os05g07910 LOC_Os05g07950 LOC_Os05g08010 LOC_Os05g08030 LOC_Os05g08040 LOC_Os05g08060 LOC_Os05g08100 LOC_Os05g08110 LOC_Os05g08150 LOC_Os05g08230 LOC_Os05g08350 LOC_Os05g08360 LOC_Os05g08400
LOC_Os05g08410 LOC_Os05g08414 LOC_Os05g08420 LOC_Os05g08440 LOC_Os05g08450 LOC_Os05g08460 LOC_Os05g08480 LOC_Os05g08530 LOC_Os05g08570 LOC_Os05g08590 LOC_Os05g08710 LOC_Os05g08740 LOC_Os05g08760 LOC_Os05g08790 LOC_Os05g08820 LOC_Os05g08890 LOC_Os05g08920 LOC_Os05g08940 LOC_Os05g08950 LOC_Os05g08980 LOC_Os05g09000 LOC_Os05g09030 LOC_Os05g09050 LOC_Os05g09130 LOC_Os05g09160
LOC_Os05g09290 LOC_Os05g09310 LOC_Os05g09350 LOC_Os05g09360 LOC_Os05g09370 LOC_Os05g09460 LOC_Os05g09480 LOC_Os05g09540 LOC_Os05g09580 LOC_Os05g09590 LOC_Os05g09630 LOC_Os05g09650 LOC_Os05g09660 LOC_Os05g09700 LOC_Os05g09704 LOC_Os05g09708 LOC_Os05g10210 LOC_Os05g10230 LOC_Os05g10260 LOC_Os05g10290 LOC_Os05g10330 LOC_Os05g10350 LOC_Os05g10360 LOC_Os05g10370 LOC_Os05g10400
LOC_Os05g10414 LOC_Os05g10420 LOC_Os05g10450 LOC_Os05g10550 LOC_Os05g10590 LOC_Os05g10600 LOC_Os05g10625 LOC_Os05g10630 LOC_Os05g10650 LOC_Os05g10720 LOC_Os05g10750 LOC_Os05g10810 LOC_Os05g10820 LOC_Os05g10880 LOC_Os05g10930 LOC_Os05g10940 LOC_Os05g10960 LOC_Os05g11010 LOC_Os05g11030 LOC_Os05g11040 LOC_Os05g11090 LOC_Os05g11110 LOC_Os05g11120 LOC_Os05g11190 LOC_Os05g11210
LOC_Os05g11220 LOC_Os05g11230 LOC_Os05g11240 LOC_Os05g11250 LOC_Os05g11340 LOC_Os05g11350 LOC_Os05g11360 LOC_Os05g11380 LOC_Os05g11390 LOC_Os05g11460 LOC_Os05g11490 LOC_Os05g11540 LOC_Os05g11550 LOC_Os05g11570 LOC_Os05g11640 LOC_Os05g11700 LOC_Os05g11710 LOC_Os05g11750 LOC_Os05g11780 LOC_Os05g11790 LOC_Os05g11810 LOC_Os05g11870 LOC_Os05g11890 LOC_Os05g11900 LOC_Os05g11920
LOC_Os05g11930 LOC_Os05g11960 LOC_Os05g11970 LOC_Os05g11980 LOC_Os05g11990 LOC_Os05g12000 LOC_Os05g12010 LOC_Os05g12020 LOC_Os05g12110 LOC_Os05g12120 LOC_Os05g12140 LOC_Os05g12160 LOC_Os05g12250 LOC_Os05g12270 LOC_Os05g12310 LOC_Os05g12330 LOC_Os05g12380 LOC_Os05g12450 LOC_Os05g12481 LOC_Os05g12490 LOC_Os05g12500 LOC_Os05g12510 LOC_Os05g12550 LOC_Os05g12570 LOC_Os05g12580
LOC_Os05g12720 LOC_Os05g12750 LOC_Os05g12790 LOC_Os05g12808 LOC_Os05g13330 LOC_Os05g13340 LOC_Os05g13360 LOC_Os05g13390 LOC_Os05g13480 LOC_Os05g13520 LOC_Os05g13530 LOC_Os05g13540 LOC_Os05g13550 LOC_Os05g13590 LOC_Os05g13640 LOC_Os05g13680 LOC_Os05g13790 LOC_Os05g13800 LOC_Os05g13804 LOC_Os05g13830 LOC_Os05g13850 LOC_Os05g13860 LOC_Os05g13870 LOC_Os05g13880 LOC_Os05g13930
LOC_Os05g13950 LOC_Os05g13960 LOC_Os05g14030 LOC_Os05g14034 LOC_Os05g14040 LOC_Os05g14090 LOC_Os05g14100 LOC_Os05g14150 LOC_Os05g14194 LOC_Os05g14230 LOC_Os05g14260 LOC_Os05g14290 LOC_Os05g14300 LOC_Os05g14310 LOC_Os05g14320 LOC_Os05g14360 LOC_Os05g14440 LOC_Os05g14470 LOC_Os05g14480 LOC_Os05g14660 LOC_Os05g14710 LOC_Os05g14770 LOC_Os05g14820 LOC_Os05g14830 LOC_Os05g14840
LOC_Os05g14960 LOC_Os05g14990 LOC_Os05g15030 LOC_Os05g15100 LOC_Os05g15110 LOC_Os05g15170 LOC_Os05g15180 LOC_Os05g15220 LOC_Os05g15240 LOC_Os05g15260 LOC_Os05g15290 LOC_Os05g15300 LOC_Os05g15360 LOC_Os05g15370 LOC_Os05g15400 LOC_Os05g15520 LOC_Os05g15540 LOC_Os05g15580 LOC_Os05g15600 LOC_Os05g15650 LOC_Os05g15670 LOC_Os05g15720 LOC_Os05g15780 LOC_Os05g15800 LOC_Os05g15820
LOC_Os05g16010 LOC_Os05g16030 LOC_Os05g16060 LOC_Os05g16100 LOC_Os05g16110 LOC_Os05g16130 LOC_Os05g16140 LOC_Os05g16160 LOC_Os05g16220 LOC_Os05g16230 LOC_Os05g16240 LOC_Os05g16250 LOC_Os05g16260 LOC_Os05g16270 LOC_Os05g16280 LOC_Os05g16315 LOC_Os05g16320 LOC_Os05g16340 LOC_Os05g16360 LOC_Os05g16370 LOC_Os05g16380 LOC_Os05g16400 LOC_Os05g16440 LOC_Os05g16450 LOC_Os05g16480
LOC_Os05g16540 LOC_Os05g16570 LOC_Os05g16590 LOC_Os05g16630 LOC_Os05g16664 LOC_Os05g16690 LOC_Os05g16860 LOC_Os05g16889 LOC_Os05g16960 LOC_Os05g16990 LOC_Os05g17060 LOC_Os05g17110 LOC_Os05g17210 LOC_Os05g17230 LOC_Os05g17250 LOC_Os05g17300 LOC_Os05g17370 LOC_Os05g17380 LOC_Os05g17390 LOC_Os05g17440 LOC_Os05g17510 LOC_Os05g17560 LOC_Os05g17640 LOC_Os05g17650 LOC_Os05g17680
LOC_Os05g17690 LOC_Os05g17710 LOC_Os05g17730 LOC_Os05g17740 LOC_Os05g17790 LOC_Os05g17849 LOC_Os05g18070 LOC_Os05g18120 LOC_Os05g18130 LOC_Os05g18150 LOC_Os05g18200 LOC_Os05g18250 LOC_Os05g18280 LOC_Os05g18350 LOC_Os05g18390 LOC_Os05g18419 LOC_Os05g18480 LOC_Os05g18520 LOC_Os05g18540 LOC_Os05g18570 LOC_Os05g18650 LOC_Os05g18670 LOC_Os05g18700 LOC_Os05g18720 LOC_Os05g18730
LOC_Os05g18780 LOC_Os05g18790 LOC_Os05g18830 LOC_Os05g18840 LOC_Os05g18860 LOC_Os05g18940 LOC_Os05g18960 LOC_Os05g19010 LOC_Os05g19020 LOC_Os05g19040 LOC_Os05g19120 LOC_Os05g19150 LOC_Os05g19160 LOC_Os05g19230 LOC_Os05g19250 LOC_Os05g19320 LOC_Os05g19370 LOC_Os05g19390 LOC_Os05g19450 LOC_Os05g19480 LOC_Os05g19520 LOC_Os05g19590 LOC_Os05g19650 LOC_Os05g19680 LOC_Os05g19690
LOC_Os05g19710 LOC_Os05g19840 LOC_Os05g19880 LOC_Os05g19900 LOC_Os05g19920 LOC_Os05g19930 LOC_Os05g19940 LOC_Os05g19980 LOC_Os05g20010 LOC_Os05g20020 LOC_Os05g20050 LOC_Os05g20060 LOC_Os05g20090 LOC_Os05g20110 LOC_Os05g20129 LOC_Os05g20160 LOC_Os05g20180 LOC_Os05g20190 LOC_Os05g20304 LOC_Os05g20340 LOC_Os05g20390 LOC_Os05g20430 LOC_Os05g20440 LOC_Os05g20460 LOC_Os05g20470
LOC_Os05g20810 LOC_Os05g20860 LOC_Os05g20910 LOC_Os05g21060 LOC_Os05g21110 LOC_Os05g21140 LOC_Os05g21160 LOC_Os05g22270 LOC_Os05g22370 LOC_Os05g22460 LOC_Os05g22470 LOC_Os05g22480 LOC_Os05g22520 LOC_Os05g22630 LOC_Os05g22650 LOC_Os05g22660 LOC_Os05g22670 LOC_Os05g22770 LOC_Os05g22790 LOC_Os05g22830 LOC_Os05g22880 LOC_Os05g22940 LOC_Os05g22960 LOC_Os05g22970 LOC_Os05g22980
LOC_Os05g23000 LOC_Os05g23010 LOC_Os05g23030 LOC_Os05g23040 LOC_Os05g23070 LOC_Os05g23090 LOC_Os05g23180 LOC_Os05g23200 LOC_Os05g23220 LOC_Os05g23250 LOC_Os05g23255 LOC_Os05g23270 LOC_Os05g23290 LOC_Os05g23300 LOC_Os05g23360 LOC_Os05g23398 LOC_Os05g23410 LOC_Os05g23420 LOC_Os05g23430 LOC_Os05g23440 LOC_Os05g23450 LOC_Os05g23460 LOC_Os05g23480 LOC_Os05g23520 LOC_Os05g23550
LOC_Os05g23590 LOC_Os05g23600 LOC_Os05g23650 LOC_Os05g23670 LOC_Os05g23700 LOC_Os05g23720 LOC_Os05g23760 LOC_Os05g23850 LOC_Os05g23890 LOC_Os05g24000 LOC_Os05g24030 LOC_Os05g24060 LOC_Os05g24080 LOC_Os05g24090 LOC_Os05g24110 LOC_Os05g24150 LOC_Os05g24170 LOC_Os05g24260 LOC_Os05g24280 LOC_Os05g24390 LOC_Os05g24470 LOC_Os05g24510 LOC_Os05g24530 LOC_Os05g24540 LOC_Os05g24670
LOC_Os05g24760 LOC_Os05g24810 LOC_Os05g24890 LOC_Os05g24910 LOC_Os05g24930 LOC_Os05g24980 LOC_Os05g25030 LOC_Os05g25070 LOC_Os05g25100 LOC_Os05g25120 LOC_Os05g25194 LOC_Os05g25220 LOC_Os05g25250 LOC_Os05g25300 LOC_Os05g25330 LOC_Os05g25340 LOC_Os05g25360 LOC_Os05g25400 LOC_Os05g25440 LOC_Os05g25460 LOC_Os05g25480 LOC_Os05g25500 LOC_Os05g25520 LOC_Os05g25530 LOC_Os05g25570
LOC_Os05g25580 LOC_Os05g25600 LOC_Os05g25610 LOC_Os05g25650 LOC_Os05g25680 LOC_Os05g25760 LOC_Os05g25780 LOC_Os05g25920 LOC_Os05g25930 LOC_Os05g25950 LOC_Os05g25960 LOC_Os05g26026 LOC_Os05g26032 LOC_Os05g26040 LOC_Os05g26049 LOC_Os05g26120 LOC_Os05g26130 LOC_Os05g26140 LOC_Os05g26150 LOC_Os05g26180 LOC_Os05g26194 LOC_Os05g26220 LOC_Os05g26260 LOC_Os05g26270 LOC_Os05g26310
LOC_Os05g26320 LOC_Os05g26420 LOC_Os05g26520 LOC_Os05g26540 LOC_Os05g26550 LOC_Os05g26560 LOC_Os05g26580 LOC_Os05g26590 LOC_Os05g26610 LOC_Os05g26640 LOC_Os05g26660 LOC_Os05g26780 LOC_Os05g26800 LOC_Os05g26830 LOC_Os05g26870 LOC_Os05g26980 LOC_Os05g26990 LOC_Os05g27140 LOC_Os05g27160 LOC_Os05g27180 LOC_Os05g27200 LOC_Os05g27250 LOC_Os05g27280 LOC_Os05g27290 LOC_Os05g27360
LOC_Os05g27370 LOC_Os05g27400 LOC_Os05g27440 LOC_Os05g27450 LOC_Os05g27480 LOC_Os05g27490 LOC_Os05g27590 LOC_Os05g27610 LOC_Os05g27640 LOC_Os05g27660 LOC_Os05g27670 LOC_Os05g27700 LOC_Os05g27749 LOC_Os05g27810 LOC_Os05g27880 LOC_Os05g27920 LOC_Os05g27940 LOC_Os05g27950 LOC_Os05g27960 LOC_Os05g28020 LOC_Os05g28060 LOC_Os05g28100 LOC_Os05g28140 LOC_Os05g28170 LOC_Os05g28190
LOC_Os05g28210 LOC_Os05g28220 LOC_Os05g28280 LOC_Os05g28290 LOC_Os05g28320 LOC_Os05g28350 LOC_Os05g28360 LOC_Os05g28390 LOC_Os05g28430 LOC_Os05g28450 LOC_Os05g28460 LOC_Os05g28500 LOC_Os05g28510 LOC_Os05g28720 LOC_Os05g28760 LOC_Os05g28810 LOC_Os05g28820 LOC_Os05g28830 LOC_Os05g28860 LOC_Os05g28870 LOC_Os05g28910 LOC_Os05g28930 LOC_Os05g28940 LOC_Os05g28960 LOC_Os05g28970
LOC_Os05g29010 LOC_Os05g29020 LOC_Os05g29030 LOC_Os05g29080 LOC_Os05g29090 LOC_Os05g29150 LOC_Os05g29170 LOC_Os05g29676 LOC_Os05g29680 LOC_Os05g29730 LOC_Os05g29735 LOC_Os05g29750 LOC_Os05g29780 LOC_Os05g29829 LOC_Os05g29880 LOC_Os05g29940 LOC_Os05g29974 LOC_Os05g30010 LOC_Os05g30080 LOC_Os05g30100 LOC_Os05g30130 LOC_Os05g30140 LOC_Os05g30160 LOC_Os05g30190 LOC_Os05g30220
LOC_Os05g30240 LOC_Os05g30340 LOC_Os05g30390 LOC_Os05g30440 LOC_Os05g30500 LOC_Os05g30510 LOC_Os05g30530 LOC_Os05g30550 LOC_Os05g30590 LOC_Os05g30600 LOC_Os05g30650 LOC_Os05g30670 LOC_Os05g30710 LOC_Os05g30730 LOC_Os05g30750 LOC_Os05g30760 LOC_Os05g30790 LOC_Os05g30800 LOC_Os05g30810 LOC_Os05g30820 LOC_Os05g30830 LOC_Os05g30840 LOC_Os05g30880 LOC_Os05g30900 LOC_Os05g30920
LOC_Os05g30950 LOC_Os05g30990 LOC_Os05g31000 LOC_Os05g31020 LOC_Os05g31050 LOC_Os05g31080 LOC_Os05g31100 LOC_Os05g31120 LOC_Os05g31130 LOC_Os05g31210 LOC_Os05g31290 LOC_Os05g31370 LOC_Os05g31390 LOC_Os05g31410 LOC_Os05g31420 LOC_Os05g31480 LOC_Os05g31500 LOC_Os05g31525 LOC_Os05g31530 LOC_Os05g31560 LOC_Os05g31600 LOC_Os05g31630 LOC_Os05g31650 LOC_Os05g31670 LOC_Os05g31680
LOC_Os05g31700 LOC_Os05g31730 LOC_Os05g31760 LOC_Os05g31780 LOC_Os05g31820 LOC_Os05g31830 LOC_Os05g31920 LOC_Os05g31940 LOC_Os05g32020 LOC_Os05g32060 LOC_Os05g32070 LOC_Os05g32100 LOC_Os05g32120 LOC_Os05g32180 LOC_Os05g32190 LOC_Os05g32220 LOC_Os05g32230 LOC_Os05g32240 LOC_Os05g32250 LOC_Os05g32270 LOC_Os05g32280 LOC_Os05g32290 LOC_Os05g32310 LOC_Os05g32330 LOC_Os05g32420
LOC_Os05g32440 LOC_Os05g32460 LOC_Os05g32474 LOC_Os05g32480 LOC_Os05g32490 LOC_Os05g32560 LOC_Os05g32600 LOC_Os05g32610 LOC_Os05g32640 LOC_Os05g32650 LOC_Os05g32660 LOC_Os05g32670 LOC_Os05g32690 LOC_Os05g32710 LOC_Os05g32730 LOC_Os05g32800 LOC_Os05g32830 LOC_Os05g32840 LOC_Os05g32850 LOC_Os05g32930 LOC_Os05g32940 LOC_Os05g32980 LOC_Os05g33010 LOC_Os05g33020 LOC_Os05g33050
LOC_Os05g33060 LOC_Os05g33070 LOC_Os05g33080 LOC_Os05g33130 LOC_Os05g33200 LOC_Os05g33240 LOC_Os05g33290 LOC_Os05g33300 LOC_Os05g33440 LOC_Os05g33460 LOC_Os05g33480 LOC_Os05g33510 LOC_Os05g33514 LOC_Os05g33530 LOC_Os05g33590 LOC_Os05g33610 LOC_Os05g33644 LOC_Os05g33670 LOC_Os05g33680 LOC_Os05g33720 LOC_Os05g33730 LOC_Os05g33760 LOC_Os05g33770 LOC_Os05g33830 LOC_Os05g33860
LOC_Os05g33870 LOC_Os05g33900 LOC_Os05g33990 LOC_Os05g34000 LOC_Os05g34020 LOC_Os05g34040 LOC_Os05g34060 LOC_Os05g34070 LOC_Os05g34130 LOC_Os05g34140 LOC_Os05g34190 LOC_Os05g34220 LOC_Os05g34280 LOC_Os05g34290 LOC_Os05g34300 LOC_Os05g34340 LOC_Os05g34460 LOC_Os05g34470 LOC_Os05g34500 LOC_Os05g34530 LOC_Os05g34550 LOC_Os05g34560 LOC_Os05g34570 LOC_Os05g34600 LOC_Os05g34610
LOC_Os05g34630 LOC_Os05g34640 LOC_Os05g34660 LOC_Os05g34700 LOC_Os05g34710 LOC_Os05g34730 LOC_Os05g34770 LOC_Os05g34810 LOC_Os05g34910 LOC_Os05g34914 LOC_Os05g34950 LOC_Os05g34970 LOC_Os05g35070 LOC_Os05g35080 LOC_Os05g35110 LOC_Os05g35170 LOC_Os05g35274 LOC_Os05g35290 LOC_Os05g35300 LOC_Os05g35350 LOC_Os05g35370 LOC_Os05g35430 LOC_Os05g35440 LOC_Os05g35444 LOC_Os05g35450
LOC_Os05g35540 LOC_Os05g35550 LOC_Os05g35560 LOC_Os05g35580 LOC_Os05g35620 LOC_Os05g35630 LOC_Os05g35770 LOC_Os05g35800 LOC_Os05g35810 LOC_Os05g35870 LOC_Os05g35900 LOC_Os05g35920 LOC_Os05g35950 LOC_Os05g35980 LOC_Os05g36000 LOC_Os05g36030 LOC_Os05g36050 LOC_Os05g36080 LOC_Os05g36130 LOC_Os05g36190 LOC_Os05g36230 LOC_Os05g36300 LOC_Os05g36320 LOC_Os05g36330 LOC_Os05g36380
LOC_Os05g36940 LOC_Os05g36960 LOC_Os05g37000 LOC_Os05g37010 LOC_Os05g37090 LOC_Os05g37110 LOC_Os05g37140 LOC_Os05g37160 LOC_Os05g37170 LOC_Os05g37320 LOC_Os05g37340 LOC_Os05g37400 LOC_Os05g37480 LOC_Os05g37490 LOC_Os05g37510 LOC_Os05g37530 LOC_Os05g37580 LOC_Os05g37590 LOC_Os05g37650 LOC_Os05g37670 LOC_Os05g37680 LOC_Os05g37720 LOC_Os05g37730 LOC_Os05g37740 LOC_Os05g37760
LOC_Os05g37860 LOC_Os05g37870 LOC_Os05g37884 LOC_Os05g37930 LOC_Os05g37940 LOC_Os05g38000 LOC_Os05g38020 LOC_Os05g38110 LOC_Os05g38130 LOC_Os05g38190 LOC_Os05g38210 LOC_Os05g38219 LOC_Os05g38250 LOC_Os05g38270 LOC_Os05g38280 LOC_Os05g38290 LOC_Os05g38300 LOC_Os05g38320 LOC_Os05g38360 LOC_Os05g38390 LOC_Os05g38400 LOC_Os05g38440 LOC_Os05g38480 LOC_Os05g38490 LOC_Os05g38500
LOC_Os05g38520 LOC_Os05g38530 LOC_Os05g38560 LOC_Os05g38620 LOC_Os05g38650 LOC_Os05g38670 LOC_Os05g38680 LOC_Os05g38690 LOC_Os05g38700 LOC_Os05g38720 LOC_Os05g38730 LOC_Os05g38740 LOC_Os05g38750 LOC_Os05g38770 LOC_Os05g38780 LOC_Os05g38810 LOC_Os05g38850 LOC_Os05g38860 LOC_Os05g38870 LOC_Os05g38890 LOC_Os05g39090 LOC_Os05g39100 LOC_Os05g39160 LOC_Os05g39170 LOC_Os05g39190
LOC_Os05g39210 LOC_Os05g39230 LOC_Os05g39260 LOC_Os05g39290 LOC_Os05g39360 LOC_Os05g39370 LOC_Os05g39400 LOC_Os05g39490 LOC_Os05g39500 LOC_Os05g39530 LOC_Os05g39580 LOC_Os05g39590 LOC_Os05g39610 LOC_Os05g39640 LOC_Os05g39750 LOC_Os05g39770 LOC_Os05g39800 LOC_Os05g39910 LOC_Os05g39930 LOC_Os05g39940 LOC_Os05g39960 LOC_Os05g40000 LOC_Os05g40030 LOC_Os05g40050 LOC_Os05g40120
LOC_Os05g40130 LOC_Os05g40180 LOC_Os05g40190 LOC_Os05g40220 LOC_Os05g40230 LOC_Os05g40290 LOC_Os05g40300 LOC_Os05g40330 LOC_Os05g40340 LOC_Os05g40410 LOC_Os05g40430 LOC_Os05g40450 LOC_Os05g40490 LOC_Os05g40560 LOC_Os05g40580 LOC_Os05g40620 LOC_Os05g40640 LOC_Os05g40650 LOC_Os05g40720 LOC_Os05g40730 LOC_Os05g40740 LOC_Os05g40750 LOC_Os05g40800 LOC_Os05g40820 LOC_Os05g40860
LOC_Os05g40880 LOC_Os05g40900 LOC_Os05g40990 LOC_Os05g41000 LOC_Os05g41030 LOC_Os05g41080 LOC_Os05g41100 LOC_Os05g41110 LOC_Os05g41130 LOC_Os05g41190 LOC_Os05g41230 LOC_Os05g41250 LOC_Os05g41270 LOC_Os05g41300 LOC_Os05g41380 LOC_Os05g41400 LOC_Os05g41440 LOC_Os05g41480 LOC_Os05g41530 LOC_Os05g41570 LOC_Os05g41590 LOC_Os05g41640 LOC_Os05g41690 LOC_Os05g41710 LOC_Os05g41720
LOC_Os05g41730 LOC_Os05g41790 LOC_Os05g41795 LOC_Os05g41800 LOC_Os05g41820 LOC_Os05g41880 LOC_Os05g41910 LOC_Os05g41940 LOC_Os05g41950 LOC_Os05g41980 LOC_Os05g42040 LOC_Os05g42070 LOC_Os05g42110 LOC_Os05g42120 LOC_Os05g42140 LOC_Os05g42170 LOC_Os05g42200 LOC_Os05g42230 LOC_Os05g42240 LOC_Os05g42330 LOC_Os05g42340 LOC_Os05g42350 LOC_Os05g42360 LOC_Os05g42420 LOC_Os05g42424
LOC_Os05g42436 LOC_Os05g42940 LOC_Os05g42980 LOC_Os05g43040 LOC_Os05g43050 LOC_Os05g43060 LOC_Os05g43070 LOC_Os05g43130 LOC_Os05g43170 LOC_Os05g43174 LOC_Os05g43210 LOC_Os05g43280 LOC_Os05g43300 LOC_Os05g43330 LOC_Os05g43360 LOC_Os05g43374 LOC_Os05g43440 LOC_Os05g43460 LOC_Os05g43570 LOC_Os05g43576 LOC_Os05g43590 LOC_Os05g43640 LOC_Os05g43650 LOC_Os05g43670 LOC_Os05g43680
LOC_Os05g43720 LOC_Os05g43770 LOC_Os05g43800 LOC_Os05g43810 LOC_Os05g43880 LOC_Os05g43890 LOC_Os05g43950 LOC_Os05g43960 LOC_Os05g43970 LOC_Os05g44020 LOC_Os05g44030 LOC_Os05g44060 LOC_Os05g44090 LOC_Os05g44210 LOC_Os05g44220 LOC_Os05g44260 LOC_Os05g44290 LOC_Os05g44330 LOC_Os05g44480 LOC_Os05g44580 LOC_Os05g44630 LOC_Os05g44650 LOC_Os05g44690 LOC_Os05g44710 LOC_Os05g44720
LOC_Os05g44780 LOC_Os05g44792 LOC_Os05g44800 LOC_Os05g44916 LOC_Os05g44922 LOC_Os05g44940 LOC_Os05g44950 LOC_Os05g44970 LOC_Os05g44980 LOC_Os05g44990 LOC_Os05g45040 LOC_Os05g45060 LOC_Os05g45070 LOC_Os05g45080 LOC_Os05g45230 LOC_Os05g45270 LOC_Os05g45280 LOC_Os05g45290 LOC_Os05g45310 LOC_Os05g45320 LOC_Os05g45340 LOC_Os05g45350 LOC_Os05g45360 LOC_Os05g45370 LOC_Os05g45400
LOC_Os05g45410 LOC_Os05g45420 LOC_Os05g45440 LOC_Os05g45450 LOC_Os05g45500 LOC_Os05g45510 LOC_Os05g45520 LOC_Os05g45560 LOC_Os05g45570 LOC_Os05g45580 LOC_Os05g45590 LOC_Os05g45600 LOC_Os05g45640 LOC_Os05g45650 LOC_Os05g45760 LOC_Os05g45880 LOC_Os05g45890 LOC_Os05g45900 LOC_Os05g45910 LOC_Os05g45940 LOC_Os05g45950 LOC_Os05g46040 LOC_Os05g46050 LOC_Os05g46070 LOC_Os05g46090
LOC_Os05g46100 LOC_Os05g46110 LOC_Os05g46120 LOC_Os05g46140 LOC_Os05g46200 LOC_Os05g46210 LOC_Os05g46220 LOC_Os05g46260 LOC_Os05g46280 LOC_Os05g46290 LOC_Os05g46300 LOC_Os05g46350 LOC_Os05g46360 LOC_Os05g46390 LOC_Os05g46430 LOC_Os05g46450 LOC_Os05g46550 LOC_Os05g46560 LOC_Os05g46570 LOC_Os05g46650 LOC_Os05g46700 LOC_Os05g46710 LOC_Os05g46740 LOC_Os05g46760 LOC_Os05g46780
LOC_Os05g46800 LOC_Os05g47470 LOC_Os05g47490 LOC_Os05g47510 LOC_Os05g47620 LOC_Os05g47640 LOC_Os05g47650 LOC_Os05g47660 LOC_Os05g47670 LOC_Os05g47720 LOC_Os05g47770 LOC_Os05g47810 LOC_Os05g47830 LOC_Os05g47850 LOC_Os05g47890 LOC_Os05g47940 LOC_Os05g47970 LOC_Os05g48020 LOC_Os05g48040 LOC_Os05g48050 LOC_Os05g48100 LOC_Os05g48120 LOC_Os05g48170 LOC_Os05g48180 LOC_Os05g48220
LOC_Os05g48240 LOC_Os05g48260 LOC_Os05g48280 LOC_Os05g48290 LOC_Os05g48300 LOC_Os05g48310 LOC_Os05g48320 LOC_Os05g48330 LOC_Os05g48350 LOC_Os05g48360 LOC_Os05g48410 LOC_Os05g48422 LOC_Os05g48510 LOC_Os05g48520 LOC_Os05g48540 LOC_Os05g48560 LOC_Os05g48580 LOC_Os05g48620 LOC_Os05g48650 LOC_Os05g48670 LOC_Os05g48690 LOC_Os05g48800 LOC_Os05g48820 LOC_Os05g48840 LOC_Os05g48870
LOC_Os05g48890 LOC_Os05g48900 LOC_Os05g48940 LOC_Os05g49030 LOC_Os05g49050 LOC_Os05g49070 LOC_Os05g49100 LOC_Os05g49130 LOC_Os05g49140 LOC_Os05g49150 LOC_Os05g49164 LOC_Os05g49170 LOC_Os05g49210 LOC_Os05g49230 LOC_Os05g49250 LOC_Os05g49290 LOC_Os05g49310 LOC_Os05g49320 LOC_Os05g49330 LOC_Os05g49340 LOC_Os05g49470 LOC_Os05g49490 LOC_Os05g49500 LOC_Os05g49560 LOC_Os05g49620
LOC_Os05g49640 LOC_Os05g49660 LOC_Os05g49670 LOC_Os05g49690 LOC_Os05g49760 LOC_Os05g49790 LOC_Os05g49810 LOC_Os05g49860 LOC_Os05g49890 LOC_Os05g49920 LOC_Os05g49940 LOC_Os05g49980 LOC_Os05g50050 LOC_Os05g50090 LOC_Os05g50120 LOC_Os05g50170 LOC_Os05g50180 LOC_Os05g50220 LOC_Os05g50240 LOC_Os05g50310 LOC_Os05g50420 LOC_Os05g50440 LOC_Os05g50450 LOC_Os05g50530 LOC_Os05g50650
LOC_Os05g50654 LOC_Os05g50690 LOC_Os05g50800 LOC_Os05g50810 LOC_Os05g50820 LOC_Os05g50840 LOC_Os05g50880 LOC_Os05g50930 LOC_Os05g50970 LOC_Os05g51050 LOC_Os05g51070 LOC_Os05g51080 LOC_Os05g51100 LOC_Os05g51110 LOC_Os05g51220 LOC_Os05g51250 LOC_Os05g51380 LOC_Os05g51430 LOC_Os05g51500 LOC_Os05g51630 LOC_Os05g51640 LOC_Os05g51650 LOC_Os05g51750 LOC_Os05g51754 LOC_Os05g51760
LOC_Os05g51790 LOC_Os05g51830 LOC_Os05g51870 LOC_Os05g51920 LOC_Os05g51940 LOC_Os05g51960 LOC_Os05g51970 LOC_Os05g52080 LOC_Os06g01010 LOC_Os06g01040 LOC_Os06g01070 LOC_Os06g01130 LOC_Os06g01160 LOC_Os06g01170 LOC_Os06g01180 LOC_Os06g01190 LOC_Os06g01200 LOC_Os06g01370 LOC_Os06g01430 LOC_Os06g01460 LOC_Os06g01470 LOC_Os06g01520 LOC_Os06g01620 LOC_Os06g01640 LOC_Os06g01650
LOC_Os06g01670 LOC_Os06g01680 LOC_Os06g01690 LOC_Os06g01710 LOC_Os06g01720 LOC_Os06g01770 LOC_Os06g01810 LOC_Os06g01820 LOC_Os06g01830 LOC_Os06g01860 LOC_Os06g01920 LOC_Os06g01960 LOC_Os06g01980 LOC_Os06g02010 LOC_Os06g02040 LOC_Os06g02070 LOC_Os06g02100 LOC_Os06g02110 LOC_Os06g02120 LOC_Os06g02160 LOC_Os06g02200 LOC_Os06g02220 LOC_Os06g02240 LOC_Os06g02320 LOC_Os06g02350
LOC_Os06g02370 LOC_Os06g02480 LOC_Os06g02510 LOC_Os06g02570 LOC_Os06g02590 LOC_Os06g02600 LOC_Os06g02610 LOC_Os06g02660 LOC_Os06g02670 LOC_Os06g02680 LOC_Os06g02690 LOC_Os06g02710 LOC_Os06g02730 LOC_Os06g02760 LOC_Os06g02770 LOC_Os06g02840 LOC_Os06g02930 LOC_Os06g03030 LOC_Os06g03059 LOC_Os06g03070 LOC_Os06g03110 LOC_Os06g03130 LOC_Os06g03160 LOC_Os06g03165 LOC_Os06g03240
LOC_Os06g03270 LOC_Os06g03290 LOC_Os06g03320 LOC_Os06g03330 LOC_Os06g03340 LOC_Os06g03370 LOC_Os06g03410 LOC_Os06g03450 LOC_Os06g03500 LOC_Os06g03514 LOC_Os06g03590 LOC_Os06g03610 LOC_Os06g03620 LOC_Os06g03630 LOC_Os06g03650 LOC_Os06g03670 LOC_Os06g03676 LOC_Os06g03720 LOC_Os06g03740 LOC_Os06g03770 LOC_Os06g03780 LOC_Os06g03790 LOC_Os06g03810 LOC_Os06g03860 LOC_Os06g03880
LOC_Os06g03890 LOC_Os06g03910 LOC_Os06g03920 LOC_Os06g03980 LOC_Os06g04070 LOC_Os06g04169 LOC_Os06g04190 LOC_Os06g04195 LOC_Os06g04210 LOC_Os06g04290 LOC_Os06g04330 LOC_Os06g04350 LOC_Os06g04380 LOC_Os06g04410 LOC_Os06g04440 LOC_Os06g04470 LOC_Os06g04490 LOC_Os06g04540 LOC_Os06g04560 LOC_Os06g04580 LOC_Os06g04590 LOC_Os06g04600 LOC_Os06g04630 LOC_Os06g04650 LOC_Os06g04660
LOC_Os06g04670 LOC_Os06g04690 LOC_Os06g04699 LOC_Os06g04722 LOC_Os06g04734 LOC_Os06g04780 LOC_Os06g04820 LOC_Os06g04830 LOC_Os06g04840 LOC_Os06g04900 LOC_Os06g04910 LOC_Os06g04960 LOC_Os06g04980 LOC_Os06g05030 LOC_Os06g05070 LOC_Os06g05090 LOC_Os06g05110 LOC_Os06g05140 LOC_Os06g05150 LOC_Os06g05180 LOC_Os06g05190 LOC_Os06g05200 LOC_Os06g05220 LOC_Os06g05250 LOC_Os06g05260
LOC_Os06g05350 LOC_Os06g05368 LOC_Os06g05390 LOC_Os06g05410 LOC_Os06g05520 LOC_Os06g05540 LOC_Os06g05570 LOC_Os06g05640 LOC_Os06g05650 LOC_Os06g05670 LOC_Os06g05710 LOC_Os06g05750 LOC_Os06g05840 LOC_Os06g05860 LOC_Os06g05910 LOC_Os06g05920 LOC_Os06g05950 LOC_Os06g05960 LOC_Os06g05980 LOC_Os06g06060 LOC_Os06g06080 LOC_Os06g06090 LOC_Os06g06115 LOC_Os06g06130 LOC_Os06g06140
LOC_Os06g06170 LOC_Os06g06180 LOC_Os06g06190 LOC_Os06g06230 LOC_Os06g06240 LOC_Os06g06260 LOC_Os06g06270 LOC_Os06g06310 LOC_Os06g06330 LOC_Os06g06340 LOC_Os06g06370 LOC_Os06g06410 LOC_Os06g06420 LOC_Os06g06510 LOC_Os06g06520 LOC_Os06g06540 LOC_Os06g06550 LOC_Os06g06580 LOC_Os06g06610 LOC_Os06g06650 LOC_Os06g06660 LOC_Os06g06670 LOC_Os06g06680 LOC_Os06g06690 LOC_Os06g06700
LOC_Os06g06720 LOC_Os06g06730 LOC_Os06g06740 LOC_Os06g06780 LOC_Os06g06790 LOC_Os06g06840 LOC_Os06g06870 LOC_Os06g06900 LOC_Os06g06910 LOC_Os06g06950 LOC_Os06g06970 LOC_Os06g06980 LOC_Os06g07000 LOC_Os06g07010 LOC_Os06g07060 LOC_Os06g07070 LOC_Os06g07090 LOC_Os06g07110 LOC_Os06g07130 LOC_Os06g07150 LOC_Os06g07160 LOC_Os06g07180 LOC_Os06g07190 LOC_Os06g07220 LOC_Os06g07230
LOC_Os06g07270 LOC_Os06g07280 LOC_Os06g07300 LOC_Os06g07350 LOC_Os06g07390 LOC_Os06g07430 LOC_Os06g07450 LOC_Os06g07460 LOC_Os06g07470 LOC_Os06g07474 LOC_Os06g07480 LOC_Os06g07490 LOC_Os06g07540 LOC_Os06g07560 LOC_Os06g07570 LOC_Os06g07580 LOC_Os06g07590 LOC_Os06g07620 LOC_Os06g07640 LOC_Os06g07650 LOC_Os06g07660 LOC_Os06g07670 LOC_Os06g07700 LOC_Os06g07710 LOC_Os06g07750
LOC_Os06g07770 LOC_Os06g07780 LOC_Os06g07790 LOC_Os06g07800 LOC_Os06g07810 LOC_Os06g07820 LOC_Os06g07860 LOC_Os06g07869 LOC_Os06g07878 LOC_Os06g07887 LOC_Os06g07896 LOC_Os06g07960 LOC_Os06g07969 LOC_Os06g07978 LOC_Os06g08005 LOC_Os06g08070 LOC_Os06g08080 LOC_Os06g08100 LOC_Os06g08154 LOC_Os06g08170 LOC_Os06g08180 LOC_Os06g08200 LOC_Os06g08250 LOC_Os06g08270 LOC_Os06g08290
